UMP biosynthesis via salvage pathway in Orycteropus afer afer

Class: Pyrimidine metabolism. Proteins placed by automatic annotation (unreviewed entries).

Sub-pathway: UMP from uridine
Step 1 of 1: uridine/cytidine kinase (EC 2.7.1.48). Genes: UCK1 (A0A8B7A376), LOC103202683 (A0A8B7ACT3)
  uridine + ATP = UMP + ADP + H(+) [RHEA:16825]
  cytidine + ATP = CMP + ADP + H(+) [RHEA:24674]
Step 1 of 1: uridine/cytidine kinase (EC 2.7.1.48). Genes: UCK2 (A0A8B6ZJS0)
  cytidine + ATP = CMP + ADP + H(+) [RHEA:24674]
  uridine + ATP = UMP + ADP + H(+) [RHEA:16825]

Sub-pathway: uracil from uridine (phosphorylase route)
Step 1 of 1: uridine phosphorylase (EC 2.4.2.3); pyrimidine-nucleoside phosphorylase (EC 2.4.2.2). Genes: UPP2 (A0A8B6ZWE8), UPP1 (A0A8B7A4K9)
  uridine + phosphate = alpha-D-ribose 1-phosphate + uracil [RHEA:24388]
